A KEGG organism pathway
Organism: Leptopilina heterotoma (Eukaryotes > Animals > Insects > Hymenoptera)
Projected from a reference pathway through KEGG orthologs, so not all of it need apply to this organism.
Only part of this genome's gene assignments is listed here.

[Interactions and regulation (reference wiring, genes placed by orthology)]
- Rab5 binds Pi3K59F.
- The complex of Dhc64C group (Dhc64C, btv, sw, Dlic) + Rab7 binds the complex of 122497603 [TUBA] group (122497603 [TUBA], 122501767 [TUBA], 122501857 [TUBA], 122508501 [TUBA], 122510586 [TUBA], 122512210 [TUBA]) + 122506579 [TUBB] group (122506579 [TUBB], 122506580 [TUBB], 122506590 [TUBB], 122508375 [TUBB]).
- 122497603 [TUBA] group binds 122506579 [TUBB] group.

[Genes]
- Pi3K59F (122500516): phosphatidylinositol 3-kinase catalytic subunit type 3 [K00914; EC 2.7.1.137]
- fab1 (122500635): putative 1-phosphatidylinositol 3-phosphate 5-kinase [K00921; EC 2.7.1.150]
- Pi3K92E (122508294): phosphatidylinositol 4,5-bisphosphate 3-kinase catalytic subunit delta isoform [K00922; EC 2.7.1.153]
- 122505773: alkaline phosphatase-like [K01077; EC 3.1.3.1]
- 122508192: alkaline phosphatase 4-like [K01077; EC 3.1.3.1]
- 122511467: alkaline phosphatase-like [K01077; EC 3.1.3.1]
- CtsL1 (122499044): procathepsin L [K01365; EC 3.4.22.15]
- cathD (122504304): lysosomal aspartic protease [K01379; EC 3.4.23.5]
- 122507322: lysosomal aspartic protease-like [K01379; EC 3.4.23.5]
- shi (122508070): dynamin isoform X1 [K01528; EC 3.6.5.5]
- VhaSFD (122507029): V-type H+-transporting ATPase subunit H [K02144]
- 122500670: V-type proton ATPase catalytic subunit A [K02145; EC 7.1.2.2]
- 122509855: V-type proton ATPase catalytic subunit A-like [K02145; EC 7.1.2.2]
- VhaAC39-1 (122499667): V-type H+-transporting ATPase subunit d [K02146]
- Vha55 (122502848): V-type proton ATPase subunit B [K02147]
- Vha44 (122509830): V-type H+-transporting ATPase subunit C [K02148]
- Vha36-1 (122498275): V-type H+-transporting ATPase subunit D [K02149]
- Vha26 (122512782): V-type H+-transporting ATPase subunit E [K02150]
- Vha14-1 (122505033): V-type H+-transporting ATPase subunit F [K02151]
- Vha13 (122504258): V-type H+-transporting ATPase subunit G [K02152]
- 122500166: V-type H+-transporting ATPase subunit e [K02153]
- Vha100-1 (122500243): V-type proton ATPase 116 kDa subunit a1 [K02154]
- Vha100-2 (122503184): V-type proton ATPase 116 kDa subunit a1-like isoform X1 [K02154]
- Vha16 (122501105): V-type H+-transporting ATPase 16kDa proteolipid subunit [K02155]
- Pi3K21B (122509398): phosphoinositide-3-kinase regulatory subunit alpha/beta/delta [K02649]
- 122512988: V-type H+-transporting ATPase 21kDa proteolipid subunit [K03661]
- Rac1 (122500213): ras-related protein Rac1 [K04392]
- Mtl (122500459): ras-related C3 botulinum toxin substrate 1 [K04392]
- 122508112: ras-like GTP-binding protein RhoL [K04392]
- DCTN1-p150 (122513108): dynactin 1 [K04648]
- 122511847: cartilage oligomeric matrix protein-like isoform X1 [K04659]
- 122511848: cartilage oligomeric matrix protein-like [K04659]
- 122511849: cartilage oligomeric matrix protein-like [K04659]
- 122498620: actin, muscle-like [K05692]
- 122498621: actin, clone 205-like [K05692]
- 122498622: actin, muscle [K05692]
- Arp1 (122507142): actin-5C [K05692]
- 122509413: integrin beta-PS-like isoform X1 [K05719]
- 122509914: integrin beta-PS-like [K05719]
- 122510341: integrin beta-PS-like [K05719]
- 122511009: CD63 antigen-like [K06497]
- 122511018: CD63 antigen-like [K06497]
- 122498228: protein transport protein SEC61 subunit gamma and related proteins [K07342]
- 122497603: tubulin alpha-2 chain-like [K07374]
- 122501767: tubulin alpha-8 chain-like [K07374]
- 122501857: tubulin alpha-2\/alpha-4 chain-like [K07374]
- 122508501: tubulin alpha chain-like [K07374]
- 122510586: tubulin alpha-1D chain-like [K07374]
- 122512210: tubulin alpha-1 chain [K07374]
- 122506579: tubulin beta chain-like [K07375]
- 122506580: tubulin beta chain-like [K07375]
- 122506590: tubulin beta-1 chain [K07375]
- 122508375: tubulin beta-4B chain-like [K07375]
- Rab27 (122510402): Ras-related protein Rab-27A [K07885]
- Rab5 (122500293): ras-related protein Rab-5C [K07888]
- Rab7 (122499055): ras-related protein rab7 [K07897; EC 3.6.5.2]
- Calr (122510512): calreticulin [K08057]
- Vps15 (122498811): phosphoinositide 3-kinase regulatory subunit 4 isoform X1 [K08333; EC 2.7.11.1]
- Atg6 (122505929): beclin [K08334]
- Atg12 (122500155): autophagy protein 12-like [K08336]
- Atg7 (122500305): ubiquitin-like modifier-activating enzyme ATG7 [K08337]
- Atg5 (122500375): autophagy-related protein 5 [K08339]
- Atg8a (122506139): gamma-aminobutyric acid receptor-associated protein [K08341]
- Atg4a (122498871): cysteine protease ATG4B [K08342; EC 3.4.22.-]
- Atg3 (122499793): ubiquitin-like-conjugating enzyme ATG3 [K08343]
- Syx7 (122499208): syntaxin-7-like [K08488]
- Syx18 (122510245): syntaxin 18 [K08492]
- Vamp7 (122512437): vesicle-associated membrane protein 7 [K08515]
- Sec22 (122507842): vesicle transport protein SEC22 [K08517]
- Sec61beta (122501674): protein transport protein SEC61 subunit beta [K09481]
- Dhc64C (122512352): dynein heavy chain, cytoplasmic [K10413]
- btv (122499754): dynein cytoplasmic 2 heavy chain [K10414]
- sw (122504251): dynein cytoplasmic 1 intermediate chain [K10415]
- Dlic (122503316): dynein cytoplasmic 1 light intermediate chain [K10416]
- 122503955: dynein cytoplasmic 2 light intermediate chain [K10417]
- 122505208: dynein light chain LC8-type [K10418]
- robl (122508875): dynein light chain roadblock-type [K10419]
- DCTN2-p50 (122511962): dynactin 2 [K10424]
- 122500060: dynactin 3 [K10425]
- DCTN4-p62 (122501801): dynactin 4 [K10426]
- DCTN5-p25 (122501224): dynactin 5 [K10427]
- DCTN6-p27 (122501649): dynactin 6 [K10428]
- 122497806: microtubule-associated protein 1 light chain [K10435]
- Sec61alpha (122508451): protein transport protein SEC61 subunit alpha [K10956]
- superdeath (122503213): aminopeptidase N [K11140; EC 3.4.11.2]
- Hrs (122507378): hepatocyte growth factor-regulated tyrosine kinase substrate [K12182]
- Nos (122504912): nitric oxide synthase, salivary gland [K13240; EC 1.14.13.39]
- 122505705: lysozyme c-1-like [K13915; EC 3.2.1.17]
- 122505721: lysozyme c-1-like [K13915; EC 3.2.1.17]
- Arp1 (122508956): actin-related protein 1 [K16575]
- Arp10 (122513104): actin-related protein 10 [K16576]
- Rubicon (122501216): run domain Beclin-1 interacting and cysteine-rich containing protein [K19330]
- Rabex-5 (122511488): Rab5 GDP/GTP exchange factor [K20131]
- 122501593: oxysterol-binding protein-related protein 1/2 [K20174]
- Vps11 (122512591): vacuolar protein sorting-associated protein 11 [K20179]
- Vps16A (122500552): vacuolar protein sorting-associated protein 16 [K20180]
- dor (122509374): vacuolar protein sorting-associated protein 18 [K20181]
- car (122499743): vacuolar protein sorting-associated protein 33A [K20182]
- Vps39 (122501159): Vam6/Vps39-like protein vacuolar protein sorting-associated protein 39 [K20183]
- lt (122504001): vacuolar protein sorting-associated protein 41 [K20184]
- Mon1 (122509840): vacuolar fusion protein MON1 [K20195]
- Ccz1 (122500790): vacuolar fusion protein CCZ1, animal type [K27045]
- Gapvd1 (122508059): GTPase-activating protein and VPS9 domain-containing protein 1 [K27566]

The pathway described above: Phagosome - Leptopilina heterotoma
KEGG pathway lht04145
Class: Cellular Processes > Transport and catabolism

Phagocytosis is the process of taking in relatively large particles by a cell, and is a central mechanism in the tissue remodeling, inflammation, and defense against infectious agents. A phagosome is formed when the specific receptors on the phagocyte surface recognize ligands on the particle surface. After formation, nascent phagosomes progressively acquire digestive characteristics. This maturation of phagosomes involves regulated interaction with the other membrane organelles, including recycling endosomes, late endosomes and lysosomes. The fusion of phagosomes and lysosomes releases toxic products that kill most bacteria and degrade them into fragments. However, some bacteria have strategies to escape the bactericidal mechanisms associated with phagocytosis and survive within host phagocytes.
